A KEGG organism pathway
Organism: Synechococcus sp. CB0101 (Prokaryotes > Bacteria > Cyanobacteriota > Synechococcus)
Derived from the reference map by orthology, which does not show that the pathway is active here.

[Reactions]
L-Glutamate => L-Glutamine. ATP + L-Glutamate + Ammonia <=> ADP + Orthophosphate + L-Glutamine (R00253, EC 6.3.1.2). Catalysed by glutamine synthetase: CB0101_01340, glnT (CB0101_01845), CB0101_02110, glnA (CB0101_03355).
L-Glutamine => Ammonia + L-Glutamate. L-Glutamine + H2O <=> L-Glutamate + Ammonia (R00256, EC 3.5.1.2, 6.3.5.5). Catalysed by carbamoyl-phosphate synthase large subunit: carB (CB0101_00920); carbamoyl-phosphate synthase small subunit: CB0101_03550; phosphoribosylformylglycinamidine synthase subunit PurQ / glutaminase: purQ (CB0101_03090).
L-Glutamine => Carbamoyl phosphate. 2 ATP + L-Glutamine + HCO3- + H2O <=> 2 ADP + Orthophosphate + L-Glutamate + Carbamoyl phosphate (R00575, EC 6.3.5.5). Catalysed by carbamoyl-phosphate synthase large subunit: carB; carbamoyl-phosphate synthase small subunit: CB0101_03550.
2-Oxoglutaramate => 2-Oxoglutarate. 2-Oxoglutaramate + H2O <=> 2-Oxoglutarate + Ammonia (R00269, EC 3.5.1.3). Catalysed by omega-amidase: CB0101_01955.
L-Glutamine => D-Glucosamine 6-phosphate. L-Glutamine + D-Fructose 6-phosphate <=> L-Glutamate + D-Glucosamine 6-phosphate (R00768, EC 2.6.1.16). Catalysed by glutamine---fructose-6-phosphate transaminase (isomerizing): glmS (CB0101_05375).
L-Glutamine => 5-Phosphoribosylamine. 5-Phosphoribosylamine + Diphosphate + L-Glutamate <=> L-Glutamine + 5-Phospho-alpha-D-ribose 1-diphosphate + H2O (R01072, EC 2.4.2.14). Catalysed by amidophosphoribosyltransferase: CB0101_08630.
Pyruvate => L-Alanine. L-Alanine + NAD+ + H2O <=> Pyruvate + Ammonia + NADH + H+ (R00396, EC 1.4.1.1). Catalysed by alanine dehydrogenase: ald (CB0101_06795).
L-Alanine => Pyruvate. L-Alanine + Glyoxylate <=> Pyruvate + Glycine (R00369, EC 2.6.1.44). Catalysed by alanine-glyoxylate transaminase / serine-glyoxylate transaminase / serine-pyruvate transaminase: CB0101_03345.
2-Oxosuccinamate => Oxaloacetate. 2-Oxosuccinamate + H2O <=> Oxaloacetate + Ammonia (R00348, EC 3.5.1.3). Catalysed by omega-amidase: CB0101_01955.
L-Aspartate <=> Oxaloacetate. L-Aspartate + 2-Oxoglutarate <=> Oxaloacetate + L-Glutamate (R00355, EC 2.6.1.1). Catalysed by aspartate aminotransferase: CB0101_01580.
L-Aspartate => Oxaloacetate. L-Aspartate + H2O + Oxygen <=> Oxaloacetate + Ammonia + Hydrogen peroxide (R00357, EC 1.4.3.16). Catalysed by L-aspartate oxidase: nadB (CB0101_11090).
L-Asparagine => L-Aspartate. L-Asparagine + H2O <=> L-Aspartate + Ammonia (R00485, EC 3.5.1.1). Catalysed by L-asparaginase: CB0101_00900.
N-Acetyl-L-aspartate => L-Aspartate. N-Acetyl-L-aspartate + H2O <=> Acetate + L-Aspartate (R00488, EC 3.5.1.15). Catalysed by aspartoacylase: CB0101_07245, CB0101_11750.
L-Aspartate <=> L-Asparagine. ATP + L-Aspartate + L-Glutamine + H2O <=> AMP + Diphosphate + L-Asparagine + L-Glutamate (R00578, EC 6.3.5.4). Catalysed by asparagine synthase (glutamine-hydrolysing): asnB (CB0101_00410).
L-Aspartate => N6-(1,2-Dicarboxyethyl)-AMP. GTP + IMP + L-Aspartate <=> GDP + Orthophosphate + N6-(1,2-Dicarboxyethyl)-AMP (R01135, EC 6.3.4.4). Catalysed by adenylosuccinate synthase: CB0101_04100.
N6-(1,2-Dicarboxyethyl)-AMP => Fumarate. N6-(1,2-Dicarboxyethyl)-AMP <=> Fumarate + AMP (R01083, EC 4.3.2.2). Catalysed by adenylosuccinate lyase: CB0101_06930.
L-Aspartate => N-Carbamoyl-L-aspartate. Carbamoyl phosphate + L-Aspartate <=> Orthophosphate + N-Carbamoyl-L-aspartate (R01397, EC 2.1.3.2). Catalysed by aspartate carbamoyltransferase catalytic subunit: CB0101_00415, CB0101_10025.
L-Aspartate => N-(L-Arginino)succinate. ATP + L-Citrulline + L-Aspartate <=> AMP + Diphosphate + N-(L-Arginino)succinate (R01954, EC 6.3.4.5). Catalysed by argininosuccinate synthase: CB0101_08135.
N-(L-Arginino)succinate => Fumarate. N-(L-Arginino)succinate <=> Fumarate + L-Arginine (R01086, EC 4.3.2.1). Catalysed by argininosuccinate lyase: argH (CB0101_08490).

The pathway described above: Alanine, aspartate and glutamate metabolism - Synechococcus sp. CB0101
KEGG pathway sync00250
Class: Metabolism > Amino acid metabolism
